One subsystem of Path2Models BMID000000141273, a genome-scale metabolic model of Brucella microti (strain CCM 4915): 21 reactions and 17 genes.
The model assigns no subsystems; reactions are grouped by the KEGG pathway of their KEGG reaction, so a group may be only a fragment of its pathway. Arrows are two-way because the pipeline did not curate directions.

1. S-adenosyl-L-methionine:3-(all-trans-octaprenyl)benzene-1,2-diol 2-O-methyltransferase, EC 2.1.1.222, 2.1.1.64
   H(+) + 2-methoxy-6-(all-trans-octaprenyl)phenol + S-adenosyl-L-homocysteine <-> S-adenosyl-L-methionine + 3-(all-trans-octaprenyl)benzene-1,2-diol  (intracellular)
   Genes: BMI_I1892 or MetaCyc_GJUE_1888_MONOMER

2. R04987, EC 1.14.13.-
   3-(all-trans-octaprenyl)benzene-1,2-diol + H2O + NADP(+) <-> H(+) + 2-octaprenylphenol + dioxygen + NADPH  (intracellular)
   Genes: BMI_II1065 or MetaCyc_GJUE_3267_MONOMER

3. 3-octaprenyl-4-hydroxybenzoate carboxy-lyase, EC 4.1.1.-
   H(+) + 4-hydroxy-3-octaprenylbenzoate <-> CO(2) + 2-octaprenylphenol  (intracellular)
   Genes: BMI_II286 or BMI_II287 or MetaCyc_GJUE_2488_MONOMER or MetaCyc_GJUE_2489_MONOMER

4. 4-hydroxy-3-polyprenylbenzoate carboxy-lyase, EC 4.1.1.-
   H(+) + 4-Hydroxy-3-polyprenylbenzoate <-> CO(2) + 2-Polyprenylphenol  (intracellular)
   Genes: BMI_II286 or BMI_II287

5. 2-polyprenylphenol,NADPH:oxygen oxidoreductase (6-hydroxylating)
   H2O + NADP(+) + 2-Polyprenyl-6-hydroxyphenol <-> H(+) + dioxygen + 2-Polyprenylphenol + NADPH  (intracellular)
   Genes: BMI_II1065

6. R08773, EC 1.14.13.-
   H2O + 2-Polyprenyl-6-methoxy-1,4-benzoquinone <-> dioxygen + 2-Polyprenyl-6-methoxyphenol  (intracellular)
   Genes: BMI_I1920 or BMI_II567

7. S-adenosyl-L-methionine:3-polyprenylcatechol 1-O-methyltransferase, EC 2.1.1.222
   H(+) + S-adenosyl-L-homocysteine + 2-Polyprenyl-6-methoxyphenol <-> S-adenosyl-L-methionine + 2-Polyprenyl-6-hydroxyphenol  (intracellular)
   Genes: BMI_I1892

8. R08781, EC 2.1.1.114, 2.1.1.64
   S-adenosyl-L-homocysteine + Ubiquinone <-> S-adenosyl-L-methionine + 2-Polyprenyl-3-methyl-5-hydroxy-6-methoxy-1,4-benzoquinone  (intracellular)
   Genes: BMI_I1892

9. R05614, EC 2.1.1.64
   H(+) + S-adenosyl-L-homocysteine + Ubiquinone-8 <-> S-adenosyl-L-methionine + 5-hydroxy-6-methoxy-3-methyl-2-octaprenyl-1,4-benzoquinone  (intracellular)
   Genes: BMI_I1892

10. R06859, EC 2.1.1.163
   H(+) + Phylloquinone + S-adenosyl-L-homocysteine <-> S-adenosyl-L-methionine + demethylphylloquinone  (intracellular)
   Genes: BMI_II1066

11. S-adenosyl-L-methione:demethylmenaquinone methyltransferase, EC 2.1.1.163
   H(+) + S-adenosyl-L-homocysteine + Menaquinone <-> S-adenosyl-L-methionine + 2-Demethylmenaquinone  (intracellular)
   Genes: BMI_II1066

12. R08774, EC 2.1.1.201
   S-adenosyl-L-homocysteine + 2-Polyprenyl-3-methyl-6-methoxy-1,4-benzoquinone <-> S-adenosyl-L-methionine + 2-Polyprenyl-6-methoxy-1,4-benzoquinone  (intracellular)
   Genes: BMI_II1066

13. methyltransferase, EC 2.1.1.163, 2.1.1.201
   H(+) + S-adenosyl-L-homocysteine + 2-Octaprenyl-3-methyl-6-methoxy-1,4-benzoquinone <-> S-adenosyl-L-methionine + 6-methoxy-2-octaprenyl-1,4-benzoquinone  (intracellular)
   Genes: BMI_II1066

14. R04989, EC 1.14.13.-
   2-methoxy-6-(all-trans-octaprenyl)phenol + dioxygen + NADPH <-> 6-methoxy-2-octaprenyl-1,4-benzoquinone + H2O + NADP(+)  (intracellular)
   Genes: BMI_I1920 or BMI_II567

15. 4-Hydroxyphenylpyruvate:oxygen oxidoreductase (hydroxylating,decarboxylating), EC 1.13.11.27
   CO(2) + homogentisate <-> 3-(4-hydroxyphenyl)pyruvate + dioxygen  (intracellular)

16. L-tyrosine:2-oxoglutarate aminotransferase, EC 2.6.1.1, 2.6.1.5, 2.6.1.57, 2.6.1.9
   2-oxoglutarate + L-tyrosine zwitterion <-> 3-(4-hydroxyphenyl)pyruvate + L-glutamate  (intracellular)
   Genes: BMI_I1510 or BMI_I2010 or BMI_I634

17. chorismate hydroxymutase, EC 5.4.4.2, 5.4.99.6
   chorismate(2-) <-> isochorismate(2-)  (intracellular)
   Genes: BMI_II16 or MetaCyc_GJUE_2218_MONOMER

18. Polyisopentenylpyrolinate:4-hydroxybenzoate nonaprenyltransferase, EC 2.5.1.-, 2.5.1.39
   H(+) + diphosphate(3-) + 4-Hydroxy-3-polyprenylbenzoate <-> 4-hydroxybenzoate + all-trans-Polyprenyl diphosphate  (intracellular)
   Genes: BMI_I419

19. all-trans-octaprenyl-diphosphate:4-hydroxybenzoate 3-octaprenyltransferase, EC 2.5.1.-, 2.5.1.39
   4-hydroxybenzoate + all-trans-Octaprenyl diphosphate <-> diphosphate(3-) + 4-hydroxy-3-octaprenylbenzoate  (intracellular)
   Genes: BMI_I419

20. R05616, EC 2.5.1.-, 2.5.1.39
   all-trans-Hexaprenyl diphosphate + 4-hydroxybenzoate <-> diphosphate(3-) + 3-hexaprenyl-4-hydroxybenzoate  (intracellular)

21. solanesyl-diphosphate:4-hydroxybenzoate nonaprenyltransferase, EC 2.5.1.39
   H(+) + diphosphate(3-) + nonaprenyl-4-hydroxybenzoate <-> 4-hydroxybenzoate + Solanesyl diphosphate  (intracellular)

Genes: BMI_I1892, MetaCyc_GJUE_1888_MONOMER, BMI_II1065, MetaCyc_GJUE_3267_MONOMER, BMI_II286, BMI_II287, MetaCyc_GJUE_2488_MONOMER, MetaCyc_GJUE_2489_MONOMER, BMI_II16, MetaCyc_GJUE_2218_MONOMER, BMI_I419, BMI_II1066, BMI_I1920, BMI_II567, BMI_I1510, BMI_I2010, BMI_I634

Subsystem: Ubiquinone and other terpenoid-quinone biosynthesis